Organism: Secale cereale
Source: MapMan bin assignment (PLAZA 5.0)

Genes assigned to this bin (2):
- GWHGASIY002675
- GWHGASIY037117

MapMan bin: Carbohydrate metabolism > oligosaccharide metabolism > galactinol-sucrose galactosyltransferase
Identifier: 3.4.5
Parent bin: Carbohydrate metabolism > oligosaccharide metabolism
